Glutathione metabolism - Dermabacter jinjuensis
KEGG pathway djj00480
Organism: Dermabacter jinjuensis (Prokaryotes > Bacteria > Actinomycetota > Dermabacter)
Projected from a reference pathway through KEGG orthologs, so not all of it need apply to this organism.
Class: Metabolism > Metabolism of other amino acids

## Reactions
Glutathione => Glutathione disulfide. Hydrogen peroxide + 2 Glutathione <=> Glutathione disulfide + 2 H2O (R00274, EC 1.11.1.9). Catalysed by glutathione peroxidase: COP05_00970.
Cys-Gly => Glycine + L-Cysteine. Cys-Gly + H2O <=> L-Cysteine + Glycine (R00899, EC 3.4.11.2). Catalysed by aminopeptidase N: pepN (COP05_07130).
R-S-Cysteinylglycine => S-Substituted L-cysteine + Glycine. R-S-Cysteinylglycine + H2O <=> S-Substituted L-cysteine + Glycine (R04951, EC 3.4.11.2). Catalysed by aminopeptidase N: pepN.
NADP+ => NADPH. Isocitrate + NADP+ <=> 2-Oxoglutarate + CO2 + NADPH + H+ (R00267, EC 1.1.1.42). Catalysed by isocitrate dehydrogenase: COP05_07435.
NADP+ => NADPH. 6-Phospho-D-gluconate + NADP+ <=> D-Ribulose 5-phosphate + CO2 + NADPH + H+ (R01528, EC 1.1.1.44). Catalysed by 6-phosphogluconate dehydrogenase: COP05_09165.
NADP+ => NADPH. beta-D-Glucose 6-phosphate + NADP+ <=> D-Glucono-1,5-lactone 6-phosphate + NADPH + H+ (R02736, EC 1.1.1.363, 1.1.1.49). Catalysed by glucose-6-phosphate 1-dehydrogenase: COP05_05315.
L-Ornithine => Putrescine. L-Ornithine <=> Putrescine + CO2 (R00670, EC 4.1.1.17). Catalysed by ornithine decarboxylase: COP05_08795, COP05_08820.
